A KEGG organism pathway
Organism: Leptospira kobayashii (Prokaryotes > Bacteria > Spirochaetota > Leptospira)
Derived from the reference map by orthology, which does not show that the pathway is active here.

[Reaction sequence 1]
Step 1: Acetyl-CoA + Oxaloacetate <=> Citrate. Citrate + CoA <=> Acetyl-CoA + H2O + Oxaloacetate (R00351, EC 2.3.3.1). Catalysed by citrate synthase: gltA_1 (LPTSP3_g10280), gltA_2 (LPTSP3_g28820).
Step 2: Citrate <=> Isocitrate. Citrate <=> cis-Aconitate + H2O (R01325, EC 4.2.1.3). Catalysed by aconitate hydratase: acn (LPTSP3_g36390). Then: Isocitrate <=> cis-Aconitate + H2O (R01900, EC 4.2.1.3). Catalysed by aconitate hydratase: acn. Alternatively: Citrate <=> Isocitrate (R01324, EC 4.2.1.3). Catalysed by aconitate hydratase: acn.
Step 3: Isocitrate => 2-Oxoglutarate. Isocitrate + NADP+ <=> Oxalosuccinate + NADPH + H+ (R01899, EC 1.1.1.42). Catalysed by isocitrate dehydrogenase: icd (LPTSP3_g05660). Then: Oxalosuccinate <=> 2-Oxoglutarate + CO2 (R00268, EC 1.1.1.42). Catalysed by isocitrate dehydrogenase: icd. Alternatively: Isocitrate + NADP+ <=> 2-Oxoglutarate + CO2 + NADPH + H+ (R00267, EC 1.1.1.42). Catalysed by isocitrate dehydrogenase: icd.
Step 4: 2-Oxoglutarate + Enzyme N6-(lipoyl)lysine => [Dihydrolipoyllysine-residue succinyltransferase] S-succinyldihydrolipoyllysine. 2-Oxoglutarate + Thiamin diphosphate <=> 3-Carboxy-1-hydroxypropyl-ThPP + CO2 (R00621, EC 1.2.4.2). Catalysed by 2-oxoglutarate dehydrogenase E1 component: sucA (LPTSP3_g10400). Then: 3-Carboxy-1-hydroxypropyl-ThPP + Enzyme N6-(lipoyl)lysine <=> [Dihydrolipoyllysine-residue succinyltransferase] S-succinyldihydrolipoyllysine + Thiamin diphosphate (R03316, EC 1.2.4.2). Catalysed by 2-oxoglutarate dehydrogenase E1 component: sucA. Alternatively: 2-Oxoglutarate + Enzyme N6-(lipoyl)lysine <=> [Dihydrolipoyllysine-residue succinyltransferase] S-succinyldihydrolipoyllysine + CO2 (R01700, EC 1.2.4.2). Catalysed by 2-oxoglutarate dehydrogenase E1 component: sucA.
Step 5: [Dihydrolipoyllysine-residue succinyltransferase] S-succinyldihydrolipoyllysine <=> Succinyl-CoA + Enzyme N6-(dihydrolipoyl)lysine. Succinyl-CoA + Enzyme N6-(dihydrolipoyl)lysine <=> CoA + [Dihydrolipoyllysine-residue succinyltransferase] S-succinyldihydrolipoyllysine (R02570, EC 2.3.1.61). Catalysed by 2-oxoglutarate dehydrogenase E2 component (dihydrolipoamide succinyltransferase): aceF_1 (LPTSP3_g10420).
Step 6: Enzyme N6-(dihydrolipoyl)lysine <=> Enzyme N6-(lipoyl)lysine. Enzyme N6-(dihydrolipoyl)lysine + NAD+ <=> Enzyme N6-(lipoyl)lysine + NADH + H+ (R07618, EC 1.8.1.4). Catalysed by dihydrolipoyl dehydrogenase: lpd_1 (LPTSP3_g05410), lpd_2 (LPTSP3_g10410).
Step 7: Succinyl-CoA <=> Succinate. ATP + Succinate + CoA <=> ADP + Orthophosphate + Succinyl-CoA (R00405, EC 6.2.1.5). Catalysed by succinyl-CoA synthetase alpha subunit: sucD (LPTSP3_g21820); succinyl-CoA synthetase beta subunit: sucC (LPTSP3_g21810). Alternatively: Succinyl-CoA + Acetate <=> Acetyl-CoA + Succinate (R10343, EC 2.8.3.18). Catalysed by succinyl-CoA:acetate CoA-transferase: LPTSP3_g27040.
Step 8: Succinate <=> Fumarate. Quinone + Succinate <=> Hydroquinone + Fumarate (R02164, EC 1.3.5.1). Catalysed by succinate dehydrogenase flavoprotein subunit: sdhA (LPTSP3_g18190); succinate dehydrogenase iron-sulfur subunit: LPTSP3_g18180; succinate dehydrogenase cytochrome b subunit: LPTSP3_g18200.
Step 9: Fumarate <=> (S)-Malate. (S)-Malate <=> Fumarate + H2O (R01082, EC 4.2.1.2). Catalysed by fumarate hydratase, class II: fumC (LPTSP3_g32860).
Step 10: (S)-Malate => Oxaloacetate. (S)-Malate + NAD+ <=> Oxaloacetate + NADH + H+ (R00342, EC 1.1.1.37). Catalysed by malate dehydrogenase: mdh (LPTSP3_g10990). Alternatively: (S)-Malate + Quinone <=> Oxaloacetate + Hydroquinone (R00361, EC 1.1.5.4). Catalysed by malate dehydrogenase (quinone): mqo (LPTSP3_g11610).

[Reaction sequence 2]
Step 1: Pyruvate + Thiamin diphosphate => 2-(alpha-Hydroxyethyl)thiamine diphosphate. Pyruvate + Thiamin diphosphate <=> 2-(alpha-Hydroxyethyl)thiamine diphosphate + CO2 (R00014, EC 1.2.4.1). Catalysed by pyruvate dehydrogenase E1 component subunit alpha: acoA (LPTSP3_g19670); pyruvate dehydrogenase E1 component subunit beta: acoB (LPTSP3_g19680).
Step 2: 2-(alpha-Hydroxyethyl)thiamine diphosphate + Enzyme N6-(lipoyl)lysine <=> [Dihydrolipoyllysine-residue acetyltransferase] S-acetyldihydrolipoyllysine + Thiamin diphosphate (R03270, EC 1.2.4.1). Catalysed by pyruvate dehydrogenase E1 component subunit alpha: acoA; pyruvate dehydrogenase E1 component subunit beta: acoB.
Step 3: [Dihydrolipoyllysine-residue acetyltransferase] S-acetyldihydrolipoyllysine <=> Acetyl-CoA + Enzyme N6-(dihydrolipoyl)lysine. Acetyl-CoA + Enzyme N6-(dihydrolipoyl)lysine <=> CoA + [Dihydrolipoyllysine-residue acetyltransferase] S-acetyldihydrolipoyllysine (R02569, EC 2.3.1.12). Catalysed by pyruvate dehydrogenase E2 component (dihydrolipoyllysine-residue acetyltransferase): aceF_2 (LPTSP3_g19690).
Alternative to steps 1-3: Pyruvate => Acetyl-CoA. Pyruvate + CoA + NAD+ <=> Acetyl-CoA + CO2 + NADH + H+ (R00209, EC 1.2.1.104). Catalysed by pyruvate dehydrogenase E1 component subunit alpha: acoA; pyruvate dehydrogenase E1 component subunit beta: acoB; dihydrolipoyl dehydrogenase: lpd_1, lpd_2; pyruvate dehydrogenase E2 component (dihydrolipoyllysine-residue acetyltransferase): aceF_2.
Step 4: Enzyme N6-(dihydrolipoyl)lysine <=> Enzyme N6-(lipoyl)lysine. Reaction R07618 (lpd_1, lpd_2), as in step 6 of reaction sequence 1.

[Further reactions]
Oxaloacetate => Phosphoenolpyruvate. ATP + Oxaloacetate <=> ADP + Phosphoenolpyruvate + CO2 (R00341, EC 4.1.1.49). Catalysed by phosphoenolpyruvate carboxykinase (ATP): pckA (LPTSP3_g04720).

[Compounds on the reference map, across all species]
Pyruvate; Acetyl-CoA; 2-Oxoglutarate; Oxaloacetate; Succinate; Thiamin diphosphate; Phosphoenolpyruvate; Succinyl-CoA; Fumarate; (S)-Malate; Citrate; Isocitrate; cis-Aconitate; 2-(alpha-Hydroxyethyl)thiamine diphosphate; Oxalosuccinate; 3-Carboxy-1-hydroxypropyl-ThPP; Enzyme N6-(lipoyl)lysine; Enzyme N6-(dihydrolipoyl)lysine; [Dihydrolipoyllysine-residue succinyltransferase] S-succinyldihydrolipoyllysine; [Dihydrolipoyllysine-residue acetyltransferase] S-acetyldihydrolipoyllysine

The pathway described above: Citrate cycle (TCA cycle) - Leptospira kobayashii
KEGG pathway lkb00020
Class: Metabolism > Carbohydrate metabolism

The citrate cycle (TCA cycle, Krebs cycle) is an important aerobic pathway for the final steps of the oxidation of carbohydrates and fatty acids. The cycle starts with acetyl-CoA, the activated form of acetate, derived from glycolysis and pyruvate oxidation for carbohydrates and from beta oxidation of fatty acids. The two-carbon acetyl group in acetyl-CoA is transferred to the four-carbon compound of oxaloacetate to form the six-carbon compound of citrate. In a series of reactions two carbons in citrate are oxidized to CO2 and the reaction pathway supplies NADH for use in the oxidative phosphorylation and other metabolic processes. The pathway also supplies important precursor metabolites including 2-oxoglutarate. At the end of the cycle the remaining four-carbon part is transformed back to oxaloacetate. According to the genome sequence data, many organisms seem to lack genes for the full cycle, but contain genes for specific segments.

[Modules complete in this genome]
Citrate cycle, first carbon oxidation, oxaloacetate => 2-oxoglutarate (M00010)
Citrate cycle, second carbon oxidation, 2-oxoglutarate => oxaloacetate (M00011)
Gluconeogenesis, oxaloacetate => fructose-6P (M00003)
Citrate cycle (TCA cycle, Krebs cycle) (M00009)
Pyruvate oxidation, pyruvate => acetyl-CoA (M00307)

[Related pathways]
Glycolysis / Gluconeogenesis; Ascorbate and aldarate metabolism; Fatty acid biosynthesis; Fatty acid degradation; Oxidative phosphorylation; Arginine biosynthesis; Alanine, aspartate and glutamate metabolism; Valine, leucine and isoleucine degradation; Tyrosine metabolism; D-Amino acid metabolism; Glyoxylate and dicarboxylate metabolism
